# Phototransduction - fly - Ornithorhynchus anatinus (platypus)
KEGG pathway oaa04745
Organism: Ornithorhynchus anatinus (platypus) (Eukaryotes > Animals > Mammals > Monotremata)
Derived from the reference map by orthology, which does not show that the pathway is active here.
Class: Organismal Systems > Sensory system

Phototransduction is the process that converts the signal of light (photons) into a change of membrane potential in photoreceptor cells. Drosophila visual signaling is initiated with the activation of rhodopsin by light. Rhodopsin is composed of a protein, opsin, covalently linked to a chromophore, 3-hydroxy-11-cis-retinal. Upon absorption of a light photon the chromophore is isomerized from the 11-cis to the all-trans configuration which induces a structural change that activates the opsin. This photoconversion activates heterotrimeric Gq protein via GTP-GDP exchange, releasing the G(alpha)q subunit. G(alpha)q activates PLC, generating InsP3 and DAG from PIP2. DAG may further release polyunsaturated fatty acids (PUFAs) via action of DAG lipase. This reaction leads to the opening of cation-selective channels (trp and trpl genes) and causes the depolarization of the photoreceptor cells. The transduction proteins rhodopsin, G(alpha)q, PLC, PKC, TRP, and TRPL are coordinated by a polymer of INAD scaffold proteins.

[Interactions and regulation (reference wiring, genes placed by orthology)]
* CALM1 group (CALM1, CALM2, CALML4, CALM3, CALML3, 100085924 [CALM], 103165382 [CALM]) binds MYO3A/MYO3B.
* MYO3A/MYO3B binds ACTB group (ACTB, ACTG1, ACTL8, 100076341 [ACTB_G1], 100076703 [ACTB_G1], 100092493 [ACTB_G1]).
* GNG13/100080691 [GNAQ]/100080718 [GNAQ] activates PLCB1 group (PLCB1, PLCB3, PLCB4, PLCB2).
* PLCB1 group activates Diacylglycerol and D-myo-Inositol 1,4,5-trisphosphate.
* Diacylglycerol activates PRKCA.
* PRKCA activates TRPC4 by phosphorylation.
* D-myo-Inositol 1,4,5-trisphosphate activates ITPR1/100681668 [ITPR1].
* Arachidonate activates TRPC4.
* Calcium cation activates PRKCA.
* Calcium cation binds CALM1 group.
* Calcium cation acts indirectly on TRPC4.

[Genes]
* GRK3 (100078284): beta-adrenergic receptor kinase 2-like [K00910; EC 2.7.11.15]
* GRK2 (100090102): beta-adrenergic receptor kinase 1-like [K00910; EC 2.7.11.15]
* CALM1 (100075369): calmodulin-like [K02183]
* CALM2 (100083509): calmodulin-2 [K02183]
* CALML4 (100085837): calmodulin-like protein 4 isoform X1 [K02183]
* 100085924: uncharacterized LOC100085924 [K02183]
* 103165382: calmodulin-A-like [K02183]
* CALM3 (114812128): calmodulin-3 [K02183]
* CALML3 (114816270): calmodulin-like protein 3 [K02183]
* PRKCA (100079107): protein kinase C alpha type-like [K02677; EC 2.7.11.13]
* CAMK2D (100074083): calcium/calmodulin-dependent protein kinase type II subunit delta isoform X1 [K04515; EC 2.7.11.17]
* CAMK2A (100079279): calcium/calmodulin-dependent protein kinase type II subunit alpha-like [K04515; EC 2.7.11.17]
* CAMK2G (100089453): calcium/calmodulin-dependent protein kinase type II subunit gamma-like [K04515; EC 2.7.11.17]
* CAMK2B (100089905): calcium/calmodulin-dependent protein kinase type II subunit beta isoform X1 [K04515; EC 2.7.11.17]
* GNG13 (100085219): guanine nucleotide-binding protein G(I)/G(S)/G(O) subunit gamma-13-like [K04547]
* 100080691: guanine nucleotide-binding protein G(q) subunit alpha-like [K04634]
* 100080718: guanine nucleotide-binding protein G(q) subunit alpha-like [K04634]
* ITPR1 (100075749): inositol 1,4,5-trisphosphate receptor type 1 isoform X1 [K04958]
* 100681668: inositol 1 [K04958]
* TRPC4 (100078427): transient receptor potential cation channel subfamily C member 4 [K04967]
* 100076341: actin [K05692]
* 100076703: actin-1-like [K05692]
* ACTB (100078865): actin [K05692]
* ACTG1 (100085078): actin [K05692]
* ACTL8 (100085356): actin [K05692]
* 100092493: actin [K05692]
* PLCB1 (100078508): 1-phosphatidylinositol-4 [K05858; EC 3.1.4.11]
* PLCB3 (100081349): 1-phosphatidylinositol 4,5-bisphosphate phosphodiesterase beta-3 [K05858; EC 3.1.4.11]
* PLCB4 (100084272): 1-phosphatidylinositol 4,5-bisphosphate phosphodiesterase beta-4 isoform X1 [K05858; EC 3.1.4.11]
* PLCB2 (100086536): 1-phosphatidylinositol 4,5-bisphosphate phosphodiesterase beta-2 [K05858; EC 3.1.4.11]
* MYO3A (100074994): myosin-IIIa isoform X1 [K08834; EC 2.7.11.1]
* MYO3B (100083594): myosin-IIIb [K08834; EC 2.7.11.1]
* DAGLB (100076677): diacylglycerol lipase, beta [K13806; EC 3.1.1.116]
* DAGLA (100091533): diacylglycerol lipase, alpha [K13806; EC 3.1.1.116]
* PPEF2 (100079340): serine/threonine-protein phosphatase with EF-hands 2 isoform X1 [K13807; EC 3.1.3.16]
* PPEF1 (100083663): serine/threonine-protein phosphatase with EF-hands 1 [K13807; EC 3.1.3.16]
